Vitamins and Cofactor Biosynthesis in Bergeyella zoohelcum ATCC 43767
Subsystem of EMBL GEMs Bergeyella zoohelcum ATCC 43767, a genome-scale metabolic model of Bergeyella zoohelcum ATCC 43767. It holds 3 reactions and 3 genes.
The model file names no subsystems; reactions are grouped by the subsystem or pathway that their identifiers have in BiGG, VMH, KEGG or MetaCyc, so a group may be only a fragment of its pathway.

1. Acyl Carrier Protein Synthase, EC 3.6.1.-
   CoA + H2O => 2 H+ + Pantetheine 4'-phosphate + Adenosine 3',5'-bisphosphate  (cytosol)
   Genes: WP_002664060.1

2. Oxygen Independent coproporphyrinogen-III oxidase
   2 S-Adenosyl-L-methionine + Coproporphyrinogen III + 2 NADPH + 2 Ferredoxin (oxidized form 4:2) => 2 CO2 + 2 5'-Deoxyadenosine + 2 H+ + 2 L-Methionine + 2 NADP+ + Protoporphyrinogen IX + 2 Ferredoxin (reduced form 4:2)  (cytosol)
   Genes: WP_081580577.1

3. Phosphopantothenate-cysteine ligase, EC 6.3.2.5
   D-4'-Phosphopantothenate + CTP + L-Cysteine => N-((R)-4-Phosphopantothenoyl)-L-cysteine + CDP + H+ + Phosphate  (cytosol)
   Genes: WP_002662013.1